Organism: Salegentibacter mishustinae. Proteins placed by automatic annotation (unreviewed entries).

Sub-pathway: FMN from riboflavin (ATP route)
Step 1 of 1: riboflavin kinase (EC 2.7.1.26); FAD synthase (EC 2.7.7.2). Genes: APR42_10035 (A0A0Q9Z475)
  riboflavin + ATP = FMN + ADP + H(+) [RHEA:14357]
  FMN + ATP + H(+) = FAD + diphosphate [RHEA:17237]

Pathway: FMN biosynthesis (cofactor biosynthesis) in Salegentibacter mishustinae.
